DNA replication in Sphingomonas naasensis

Class: Genetic information processing. Proteins placed by automatic annotation (unreviewed entries).

Member: ribonucleoside-diphosphate reductase (EC 1.17.4.1). Genes: E5A74_11135 (A0A4S1WH09), E5A74_11105 (A0A4S1WJ78)
  a 2'-deoxyribonucleoside 5'-diphosphate + [thioredoxin]-disulfide + H2O = a ribonucleoside 5'-diphosphate + [thioredoxin]-dithiol [RHEA:23252]
